Solute transport > primary active transport > ABC superfamily > ABC1 family > subfamily ABCC transporter
Panicum hallii, MapMan bin assignment (PLAZA 5.0)

Identifier: 24.1.3.1.2
Parent bin: Solute transport > primary active transport > ABC superfamily > ABC1 family

Genes assigned to this bin (20):
- Pahal.2G032200
- Pahal.3G145200
- Pahal.3G373200
- Pahal.4G110800
- Pahal.4G300900
- Pahal.4G318800
- Pahal.5G302000
- Pahal.5G355100
- Pahal.5G491600
- Pahal.5G492500
- Pahal.7G066600
- Pahal.7G066700
- Pahal.7G067000
- Pahal.7G067100
- Pahal.7G089366
- Pahal.7G127200
- Pahal.7G270200
- Pahal.7G294700
- Pahal.9G508200
- Pahal.9G609300
